Organism: Bifidobacterium psychraerophilum. Proteins placed by automatic annotation (unreviewed entries).

Sub-pathway: L-homoserine from L-aspartate
Step 1 of 3: aspartate kinase (EC 2.7.2.4). Genes: BPSY_0827 (A0A087CFC9), BPSY_0828 (A0A087CFD0)
  L-aspartate + ATP = 4-phospho-L-aspartate + ADP [RHEA:23776]
Step 2 of 3: aspartate-semialdehyde dehydrogenase (EC 1.2.1.11). Genes: asd (BPSY_0829, A0A087CFD1)
  L-aspartate 4-semialdehyde + phosphate + NADP(+) = 4-phospho-L-aspartate + NADPH + H(+) [RHEA:24284]
Step 3 of 3: homoserine dehydrogenase (EC 1.1.1.3). Genes: BPSY_0916 (A0A087CFL8)
  L-homoserine + NAD(+) = L-aspartate 4-semialdehyde + NADH + H(+) [RHEA:15757]
  L-homoserine + NADP(+) = L-aspartate 4-semialdehyde + NADPH + H(+) [RHEA:15761]

Sub-pathway: L-methionine from L-homocysteine (MetE route)
Step 1 of 1: 5-methyltetrahydropteroyltriglutamate--homocysteine S-methyltransferase (EC 2.1.1.14). Genes: metE (BPSY_1630, A0A087CD72)
  5-methyltetrahydropteroyltri-L-glutamate + L-homocysteine = tetrahydropteroyltri-L-glutamate + L-methionine [RHEA:21196]

Sub-pathway: O-acetyl-L-homoserine from L-homoserine
Step 1 of 1: homoserine O-acetyltransferase (EC 2.3.1.31). Genes: metAA (BPSY_0889, A0A087CFJ1)
  L-homoserine + acetyl-CoA = O-acetyl-L-homoserine + CoA [RHEA:13701]

Pathway: L-methionine biosynthesis via de novo pathway (amino-acid biosynthesis) in Bifidobacterium psychraerophilum.
